Organism: Saccharum spontaneum
Source: WildsugarcaneCyc enzyme list, placed on PMN pathways by enzyme name (computationally predicted pathway/genome database)

Reaction steps:
1. D-ribulose 5-phosphate => aldehydo-D-arabinose 5-phosphate (EC 5.3.1.13)
   enzyme: D-arabinose 5-phosphate isomerase, encoded by SSPON.04G0034040-1C, SSPON.04G0013500-2D, SSPON.06G0029950-1C
2. aldehydo-D-arabinose 5-phosphate <=> D-arabinofuranose 5-phosphate (spontaneous)
3. D-arabinofuranose 5-phosphate + H2O + phosphoenolpyruvate => 3-deoxy-D-manno-octulosonate 8-phosphate + phosphate (EC 2.5.1.55)
   enzyme: 3-deoxy-D-manno-octulosonate 8-phosphate synthase, encoded by SSPON.07G0020550-1A, SSPON.07G0020550-2C
4. 3-deoxy-D-manno-octulosonate 8-phosphate + H2O => 3-deoxy-α-D-manno-2-octulosonate + phosphate (EC 3.1.3.45)
   no enzyme is linked to this step in the database
5. 3-deoxy-α-D-manno-2-octulosonate + CTP => CMP-3-deoxy-β-D-manno-octulosonate + diphosphate (EC 2.7.7.38)
   enzyme: 3-deoxy-manno-octulosonate cytidylyltransferase, encoded by SSPON.04G0022490-2D, SSPON.02G0010850-1A, SSPON.07G0021750-1B, SSPON.07G0021750-2C, SSPON.07G0021750-3D, SSPON.02G0010850-2C

Genes (11): SSPON.04G0034040-1C, SSPON.04G0013500-2D, SSPON.06G0029950-1C, SSPON.07G0020550-1A, SSPON.07G0020550-2C, SSPON.04G0022490-2D, SSPON.02G0010850-1A, SSPON.07G0021750-1B, SSPON.07G0021750-2C, SSPON.07G0021750-3D, SSPON.02G0010850-2C

This is the pathway CMP-3-deoxy-D-manno-octulosonate biosynthesis

Identifier: PWY-1269
Synonyms: CMP-Kdo biosynthesis I
Pathway class: CMP-3-deoxy-D-manno-octulosonate Biosynthesis
Linked pathways: CMP-3-deoxy-β-D-manno-octulosonate -> Kdo transfer to lipid IVA I
Evidence in the reference record: experimental

Summary (from the reference record of this pathway):
This pathway is almost identical to CMP-KDO biosynthesis II (from D-arabinose 5-phosphate), were it not for the first step (D-arabinose 5-phosphate ← D-ribulose 5-phosphate) which has not been shown to exist in plants yet. The existence of a potential arabinose 5-phosphate isomerase has however been postulated, and a gene sharing sequence homology with the E. coli gene (kdsD) encoding this enzyme has been brought forward [PMID 15070398].
